Bacterial secretion system - Yersinia ruckeri YRB
KEGG pathway yru03070
Organism: Yersinia ruckeri YRB (Prokaryotes > Bacteria > Enterobacteria > Yersinia)
Projected from a reference pathway through KEGG orthologs, so not all of it need apply to this organism.
Class: Environmental Information Processing > Membrane transport

Gram-negative bacteria secrete a wide range of proteins whose functions include biogenesis of organelles, such as pilli and flagella, nutrient acquisition, virulence, and efflux of drugs and other toxins. Six distinct secretion systems have been shown to mediate protein export through the inner and outer membranes of Gram-negative bacteria. These pathways are highly conserved throughout the Gram-negative bacterial species. In Gram-positive bacteria, secreted proteins are commonly translocated across the single membrane by the Sec pathway or the two-arginine (Tat) pathway.

Genes:
  BD65_1386: type I secretion outer membrane, TolC family protein [K12340]
  BD65_2663: hypothetical protein [K03221]
  invA (BD65_2668): invasion protein invA [K03230]
  BD65_2673: surface presentation of antigens family protein [K03225]
  gspD (BD65_1252): type II secretion system protein D [K02453]
  gspD (BD65_2699): type II secretion system protein D [K02453]
  BD65_2688: bacterial chaperone lipo family protein [K02465]
  BD65_2700: type IV pilus biogenesis family protein [K02452]
  BD65_1250: type II secretion system (T2SS), F family protein [K02455]
  gspF (BD65_2697): type II secretion system protein F [K02455]
  gspG (BD65_1249): type II secretion system protein G [K02456]
  gspG (BD65_2696): type II secretion system protein G [K02456]
  BD65_1248: hypothetical protein [K02457]
  gspH (BD65_2695): type II secretion system protein H [K02457]
  gspI (BD65_1247): type II secretion system protein I [K02458]
  gspI (BD65_2694): type II secretion system protein I [K02458]
  gspJ (BD65_1246): type II secretion system protein J [K02459]
  gspJ (BD65_2693): type II secretion system protein J [K02459]
  BD65_1245: type II secretion system (T2SS), K family protein [K02460]
  BD65_2692: type II secretion system (T2SS), K family protein [K02460]
  BD65_1244: type II secretion system (T2SS), L family protein [K02461]
  gspL (BD65_2691): type II secretion system protein L [K02461]
  BD65_2690: type II secretion system (T2SS), M family protein [K02462]
  gspE (BD65_1251): type II secretion system protein E [K02454; EC 7.4.2.8]
  gspE (BD65_2698): type II secretion system protein E [K02454; EC 7.4.2.8]
  outO (BD65_2689): type 4 prepilin-like proteins leader peptide-processing enzyme [K02464; EC 3.4.23.43, 2.1.1.-]
  secD (BD65_2802): export membrane protein SecD [K03072]
  secF (BD65_2803): export membrane protein secF [K03074]
  secE (BD65_1657): preprotein translocase, SecE subunit [K03073]
  secG (BD65_2350): preprotein translocase, SecG subunit [K03075]
  secY (BD65_2228): preprotein translocase, SecY subunit [K03076]
  yajC (BD65_2801): preprotein translocase, YajC subunit [K03210]
  yidC (BD65_2013): membrane protein insertase, YidC/Oxa1 family [K03217]
  secA (BD65_2565): preprotein translocase, SecA subunit [K03070; EC 7.4.2.8]
  BD65_2564: secretion monitor family protein [K13301]
  ftsY (BD65_1722): signal recognition particle-docking protein FtsY [K03110]
  secB (BD65_1905): protein-export chaperone SecB [K03071]
  ffh (BD65_2723): signal recognition particle protein [K03106; EC 3.6.5.4]
  tatA (BD65_1686): twin arginine-targeting translocase, TatA/E family protein [K03116]
  tatB (BD65_1685): twin arginine-targeting protein translocase TatB [K03117]
  tatC (BD65_1684): twin arginine-targeting protein translocase TatC [K03118]
  tatA (BD65_2959): twin arginine-targeting translocase, TatA/E family protein [K03425]
  shlB (BD65_1598): hemolysin transporter protein shlB [K11017]
  shlB (BD65_168): hemolysin transporter protein shlB [K11017]
  shlA (BD65_1599): hemolysin [K11016]
  BD65_169: hypothetical protein [K11016]
  BD65_1609: phage-related baseplate assembly family protein
